EMBL GEMs Bdellovibrio exovorus JSS: Pyruvate metabolism
Organism: Bdellovibrio exovorus JSS
4 reactions and 2 genes.
The model file names no subsystems; reactions are grouped by the subsystem or pathway that their identifiers have in BiGG, VMH, KEGG or MetaCyc, so a group may be only a fragment of its pathway.

- Acetate + ATP + CoA -> Acetyl-CoA + AMP + Diphosphate in the cytosol. Acetyl-CoA synthetase (EC 6.2.1.1), encoded by WP_083860540.1.
- Acetol + H+ + NADPH -> (S)-Propane-1,2-diol + NADP+ in the cytosol. Aldose reductase (acetol), no gene assigned.
- D-Lactate + NAD+ <-> H+ + NADH + Pyruvate in the cytosol. D-lactate dehydrogenase (EC 1.1.1.28), no gene assigned.
- H+ + Oxaloacetate -> CO2 + Pyruvate in the cytosol. Oxaloacetate decarboxylase (EC 4.1.1.3), encoded by WP_015471269.1.